Organism: Tarenaya hassleriana
Source: MapMan bin assignment (PLAZA 5.0)

Component MED25 (2):
THA.LOC104808226, THA.LOC104821957

Component MED26 (3):
THA.LOC104816499, THA.LOC104826877, THA.LOC104823166

Component MED34 (1):
THA.LOC104814374

MapMan bin: RNA biosynthesis > RNA polymerase II-dependent transcription > transcription co-activation > MEDIATOR complex > other components
Identifier: 15.3.4.4.5
Parent bin: RNA biosynthesis > RNA polymerase II-dependent transcription > transcription co-activation > MEDIATOR complex
Child terms with annotated genes: RNA biosynthesis > RNA polymerase II-dependent transcription > transcription co-activation > MEDIATOR complex > other components > component MED25 (2); RNA biosynthesis > RNA polymerase II-dependent transcription > transcription co-activation > MEDIATOR complex > other components > component MED26 (3); RNA biosynthesis > RNA polymerase II-dependent transcription > transcription co-activation > MEDIATOR complex > other components > component MED34 (1)
